Riboflavin metabolism in unclassified Clostridiales 5 (metagenomic species pangenome msp_0850)
Subsystem of Gut microbiome atlas model msp_0850, a genome-scale metabolic model of unclassified Clostridiales 5 (metagenomic species pangenome msp_0850). It holds 4 reactions.
The model file names no subsystems; reactions are grouped by the subsystem or pathway that their identifiers have in BiGG, VMH, KEGG or MetaCyc, so a group may be only a fragment of its pathway.

1. pyrimidine phosphatase, EC 3.1.3.-
   H2O + 5-Amino-6--5-phosphoribitylaminouracil → Phosphate + H+ + 4--1-D-Ribitylamino-5-aminouracil  (cytosol)

2. ATP:FMN adenylyltransferase, EC 2.7.7.2
   ATP + FMN → PPi + FAD  (cytosol)

3. Riboflavin-5-phosphate phosphohydrolase (acid optimum), EC 3.1.3.2
   H2O + FMN → Phosphate + H+ + Riboflavin  (cytosol)

4. ATP:riboflavin 5'-phosphotransferase, EC 2.7.1.26
   ATP + Riboflavin → ADP + FMN  (cytosol)